Pathway: D-Amino acid metabolism - Xylophilus sp. GOD-11R
KEGG pathway xyg00470
Organism: Xylophilus sp. GOD-11R (Prokaryotes > Bacteria > Betaproteobacteria > Xylophilus)
Derived from the reference map by orthology, which does not show that the pathway is active here.
Class: Metabolism > Metabolism of other amino acids

Reactions:
* 1-Pyrroline-4-hydroxy-2-carboxylate => 2,5-Dioxopentanoate. 1-Pyrroline-4-hydroxy-2-carboxylate + H2O <=> 2,5-Dioxopentanoate + Ammonia (R02280, EC 3.5.4.22). Catalysed by 1-pyrroline-4-hydroxy-2-carboxylate deaminase: R9X41_13690.
* L-Alanine <=> D-Alanine (R00401, EC 5.1.1.1). Catalysed by alanine racemase: alr (R9X41_22310), alr (R9X41_10250).
* D-Alanine => D-Alanyl-D-alanine. ATP + 2 D-Alanine <=> ADP + Orthophosphate + D-Alanyl-D-alanine (R01150, EC 6.3.2.4). Catalysed by D-alanine-D-alanine ligase: R9X41_19100.
* L-Aspartate <=> D-Aspartate (R00491, EC 5.1.1.13). Catalysed by aspartate racemase: R9X41_00600.
* D-Glutamine => D-Glutamate. D-Glutamine + H2O <=> D-Glutamate + Ammonia (R01579, EC 3.5.1.2, 3.5.1.38). Catalysed by glutaminase: R9X41_23560, R9X41_11870; glutamin-(asparagin-)ase: R9X41_04770.
* D-Glutamate => UDP-N-acetylmuramoyl-L-alanyl-D-glutamate. ATP + UDP-N-acetylmuramoyl-L-alanine + D-Glutamate <=> ADP + Orthophosphate + UDP-N-acetylmuramoyl-L-alanyl-D-glutamate (R02783, EC 6.3.2.9). Catalysed by UDP-N-acetylmuramoylalanine--D-glutamate ligase: murD (R9X41_19120).
* L-Glutamate <=> D-Glutamate (R00260, EC 5.1.1.3). Catalysed by glutamate racemase: murI (R9X41_07835).
* D-Serine <=> Pyruvate. D-Serine <=> Pyruvate + Ammonia (R00221, EC 4.3.1.18). Catalysed by D-serine dehydratase: R9X41_20175.
* D-Phenylalanine => Phenylpyruvate. D-Phenylalanine + H2O + Quinone <=> Phenylpyruvate + Ammonia + Hydroquinone (R01374, EC 1.4.5.1). Catalysed by D-amino-acid dehydrogenase: R9X41_00605, R9X41_01765, R9X41_10245.
* D-Threonine <=> Acetaldehyde + Glycine. D-Threonine <=> Glycine + Acetaldehyde (R08195, EC 4.1.2.42). Catalysed by D-threonine aldolase: R9X41_20185.
* LL-2,6-Diaminoheptanedioate <=> meso-2,6-Diaminoheptanedioate (R02735, EC 5.1.1.7). Catalysed by diaminopimelate epimerase: dapF (R9X41_19210).
* meso-2,6-Diaminoheptanedioate => L-Lysine. meso-2,6-Diaminoheptanedioate <=> L-Lysine + CO2 (R00451, EC 4.1.1.20). Catalysed by diaminopimelate decarboxylase: lysA (R9X41_02630).

Compounds on the reference map, across all species:
Pyruvate; L-Glutamate; 2-Oxoglutarate; Oxaloacetate; Glycine; L-Alanine; L-Lysine; L-Aspartate; L-Arginine; L-Glutamine; L-Serine; L-Methionine; L-Ornithine; L-Phenylalanine; Acetaldehyde; L-Cysteine; D-Alanine; Putrescine; L-Histidine; L-Proline; Phenylpyruvate; L-Threonine; D-Glutamate; D-Aspartate; 5-Aminopentanoate; 2,5-Dioxopentanoate; D-Ornithine; N-Acetyl-L-glutamate; LL-2,6-Diaminoheptanedioate; meso-2,6-Diaminoheptanedioate; UDP-N-acetylmuramoyl-L-alanyl-D-glutamate; D-Lysine; D-Serine; D-Proline; D-Arginine; D-Cysteine; D-Glutamine; D-Threonine; D-Methionine; D-Alanyl-D-alanine; 5-Amino-2-oxopentanoic acid; Hydroxyproline; 4-Methylthio-2-oxobutanoic acid; Bacitracin; Cadaverine; D-Lombricine; 5-Oxo-D-proline; D-Phenylalanine; N-Phospho-D-lombricine; 6-Amino-2-oxohexanoate; 2-Amino-4-oxopentanoic acid; cis-4-Hydroxy-D-proline; 1-Pyrroline-2-carboxylate; 5-Guanidino-2-oxopentanoate; 5-D-Glutamyl-D-glutamyl-peptide; (2R,4S)-2,4-Diaminopentanoate; O-D-Alanyl-poly(ribitol phosphate); 1-Pyrroline-4-hydroxy-2-carboxylate; D-Alanyl-alanyl-poly(glycerolphosphate); (2R,5S)-2,5-Diaminohexanoate; N-Acetyl-D-phenylalanine; 2-Amino-5-oxohexanoate; Linatine; 2-Oxo-4-hydroxy-5-aminovalerate; Pyrrole-2-carboxylate; D-Histidine; Staphylopine; (2S)-2-Amino-4-{[(1R)-1-carboxy-2-(1H-imidazol-4-yl)ethyl]amino}butanoate; N-Acetyl-D-glutamate

Related pathways:
* Glycolysis / Gluconeogenesis; Citrate cycle (TCA cycle); Alanine, aspartate and glutamate metabolism; Glycine, serine and threonine metabolism; Cysteine and methionine metabolism; Lysine biosynthesis; Lysine degradation; Arginine and proline metabolism; Histidine metabolism; Phenylalanine metabolism; Peptidoglycan biosynthesis; Pyruvate metabolism
